One subsystem of KBase model GCF_000026065.1, a genome-scale metabolic model of Latilactobacillus sakei subsp. sakei 23K: 11 reactions and 6 genes.
The model file names no subsystems; reactions are grouped by the subsystem or pathway that their identifiers have in BiGG, VMH, KEGG or MetaCyc, so a group may be only a fragment of its pathway.

- CoA + apo-ACP <-> Adenosine 3-5-bisphosphate + ACP in the cytosol. CoA:apo-[acyl-carrier-protein] pantetheinephosphotransferase (EC 2.7.8.-, 2.7.8.7), encoded by LCA_RS08060. KEGG R01625.
- ATP + PAN <-> ADP + H+ + 4-phosphopantothenate in the cytosol. ATP:pantothenate 4'-phosphotransferase (EC 2.7.1.33), encoded by LCA_RS00645. KEGG R03018.
- CTP + L-Cysteine + 4-phosphopantothenate -> PPi + CMP + 2 H+ + (R)-4'-Phosphopantothenoyl-L-cysteine in the cytosol. (R)-4'-Phosphopantothenate:L-cysteine ligase (EC 6.3.2.5), encoded by LCA_RS03475. KEGG R04231.
- H+ + (R)-4'-Phosphopantothenoyl-L-cysteine -> CO2 + Phosphopantetheine in the cytosol. N-[(R)-4'-Phosphopantothenoyl]-L-cysteine carboxy-lyase (EC 4.1.1.36), encoded by LCA_RS03475. KEGG R03269.
- ATP + Phosphopantetheine <-> PPi + Dephospho-CoA in the cytosol. ATP:pantetheine-4'-phosphate adenylyltransferase (EC 2.7.7.3), encoded by LCA_RS05350. KEGG R03035.
- ATP + Dephospho-CoA -> ADP + CoA + H+ in the cytosol. ATP:dephospho-CoA 3'-phosphotransferase (EC 2.7.1.24), encoded by LCA_RS06965. KEGG R00130.
- ATP + L-Cysteine + 4-phosphopantothenate -> PPi + AMP + 2 H+ + (R)-4'-Phosphopantothenoyl-L-cysteine in the cytosol. (R)-4'-Phosphopantothenate:L-cysteine ligase (EC 6.3.2.5, 6.3.2.51), encoded by LCA_RS03475. KEGG R04230.
- NADP + Pantoate <-> NADPH + H+ + 2-Dehydropantoate in the cytosol. (R)-Pantoate:NADP+ 2-oxidoreductase (EC 1.1.1.169), encoded by LCA_RS00200. KEGG R02472.
- NADPH + H+ + ALCTT -> NADP + 2,3-Dihydroxy-isovalerate in the cytosol. 2,3-Dihydroxy-3-methylbutanoate:NADP+ oxidoreductase (isomerizing) (EC 1.1.1.86), no gene assigned. KEGG R03051.
- 2,3-Dihydroxy-isovalerate -> H2O + 3-Methyl-2-oxobutanoate in the cytosol. 2,3-Dihydroxy-3-methylbutanoate hydro-lyase (EC 4.2.1.9), no gene assigned. KEGG R01209.
- H2O + 3-Methyl-2-oxobutanoate + 5-10-Methylenetetrahydrofolate -> Tetrahydrofolate + 2-Dehydropantoate in the cytosol. 5,10-Methylenetetrahydrofolate:3-methyl-2-oxobutanoate hydroxymethyltransferase (EC 2.1.2.11), no gene assigned. KEGG R01226.

Genes: LCA_RS03475, LCA_RS06965, LCA_RS05350, LCA_RS08060, LCA_RS00645, LCA_RS00200

Subsystem: Pantothenate and CoA biosynthesis